L-tryptophan biosynthesis in Obba rivulosa

Class: Amino-acid biosynthesis. Proteins placed by automatic annotation (unreviewed entries).

Sub-pathway: L-tryptophan from chorismate
Step 4 of 5: indole-3-glycerol-phosphate synthase (EC 4.1.1.48); phosphoribosylanthranilate isomerase (EC 5.3.1.24); anthranilate synthase (EC 4.1.3.27). Genes: OBBRIDRAFT_752092 (A0A8E2DLX1)
  1-(2-carboxyphenylamino)-1-deoxy-D-ribulose 5-phosphate + H(+) = (1S,2R)-1-C-(indol-3-yl)glycerol 3-phosphate + CO2 + H2O [RHEA:23476]
  N-(5-phospho-beta-D-ribosyl)anthranilate = 1-(2-carboxyphenylamino)-1-deoxy-D-ribulose 5-phosphate [RHEA:21540]
  chorismate + L-glutamine = anthranilate + pyruvate + L-glutamate + H(+) [RHEA:21732]
Step 5 of 5: tryptophan synthase (EC 4.2.1.20). Genes: OBBRIDRAFT_758646 (A0A8E2AX05)
  (1S,2R)-1-C-(indol-3-yl)glycerol 3-phosphate + L-serine = D-glyceraldehyde 3-phosphate + L-tryptophan + H2O [RHEA:10532]

Not placed at a step:
Other members. Genes: OBBRIDRAFT_745363 (A0A8E2DU30)
